Inhibition of exosome biogenesis and secretion by manumycin A in CRPC cells
Bos taurus pathway, WikiPathways WP4301
This pathway was inferred from Homo sapiens pathway WP4301.gpml (WP4301_r142102) with a 92.0% conversion rate.
Classified as: prostate cancer; Ras family mediated signaling pathway; drug pathway; neoplastic cell

Schematic representation of inhibition of exosome biogenesis and secretion by the antibiotic Manumycin A (MA) in castration-resistant prostate cancer cells (CRPC) cells. The inhibition of Ras/Raf/ERK1/2 pathway by MA leads to transcriptional down-regulation of hnRNP H1. A decrease in hnRNP H1 transcripts leads to inhibition of exosome biogenesis and secretion by suppressing ALIX and RAB27A. 
Description from Datta et al.

Steps of the pathway (the order is not curated; it follows the arrows of the diagram):
1. Early endosome -> Late endosome (promoted by (RAB5A, RAB5B, RAB5C))
2. Late endosome -> MVB
3. Late endosome -> MVB (promoted by HGS, ALIX)
4. ALIX [nucleus] -> ALIX
5. RAB27A [nucleus] -> RAB27A [nucleus]
6. Manumycin A [nucleus] -| (ARAF, MAPK1, BRAF, RAF1, RRAS, RRAS2, MRAS, HRAS, KRAS, NRAS, MAPK3)
7. (ARAF, MAPK1, BRAF, RAF1, RRAS, RRAS2, MRAS, HRAS, KRAS, NRAS, MAPK3) -> Proliferation [nucleus]
8. Proliferation [nucleus] -> HNRNPH1 [nucleus]
9. HNRNPH1 [nucleus] -> (RAB27A, RRAS, RRAS2, MRAS, HRAS, KRAS, NRAS, ALIX)
10. (RAB27A, RRAS, RRAS2, MRAS, HRAS, KRAS, NRAS, ALIX) -> (ARAF, MAPK1, BRAF, RAF1, RRAS, RRAS2, MRAS, HRAS, KRAS, NRAS, MAPK3)

Gene products (17): RAB27A, ARAF, MAPK1, HNRNPH1, BRAF, RAF1, RRAS, RRAS2, MRAS, HRAS, KRAS, NRAS, MAPK3, RAB5A, RAB5B, RAB5C, HGS

Small molecules: Manumycin A

Diagram labels: Legend; ESCRT-independent pathway
References:
- Datta A et al. (2017) Manumycin A suppresses exosome biogenesis and secretion via targeted inhibition of Ras/Raf/ERK1/2 signaling and hnRNP H1 in castration-resistant prostate cancer cells. Cancer Lett. PMID 28844715